Organism: Kribbella capetownensis. Proteins placed by automatic annotation (unreviewed entries).

Other members. Genes: E0H75_16535 (A0A4R0JTI9)

Pathway: methylamine degradation (one-carbon metabolism) in Kribbella capetownensis.
